MapMan bin: Protein homeostasis > protein quality control > ER Quality Control (ERQC) machinery > calnexin/calreticulin chaperone system
Species: Tripterygium wilfordii
Database: MapMan bin assignment (PLAZA 5.0)
Identifier: 19.1.1.1
Parent bin: Protein homeostasis > protein quality control > ER Quality Control (ERQC) machinery
Child terms with annotated genes: Protein homeostasis > protein quality control > ER Quality Control (ERQC) machinery > calnexin/calreticulin chaperone system > CNX-CRT cycle (8); Protein homeostasis > protein quality control > ER Quality Control (ERQC) machinery > calnexin/calreticulin chaperone system > UDP-glucose glycoprotein glucosyltransferase (UGGT) (1); Protein homeostasis > protein quality control > ER Quality Control (ERQC) machinery > calnexin/calreticulin chaperone system > alpha-1,2 mannosidase (MNS) (1); Protein homeostasis > protein quality control > ER Quality Control (ERQC) machinery > calnexin/calreticulin chaperone system > alpha-1,2 exomannosidase (MNL) (2)

Protein homeostasis > protein quality control > ER Quality Control (ERQC) machinery > calnexin/calreticulin chaperone system > CNX-CRT cycle (8):
- TWI12G1401
- TWI56G0583
- TWI23G0842
- TWI14G0053
- TWI75G1448
- TWI15G1147
- TWI36G0511
- TWI18G1366

Protein homeostasis > protein quality control > ER Quality Control (ERQC) machinery > calnexin/calreticulin chaperone system > UDP-glucose glycoprotein glucosyltransferase (UGGT) (1):
TWI14G0038

Protein homeostasis > protein quality control > ER Quality Control (ERQC) machinery > calnexin/calreticulin chaperone system > alpha-1,2 mannosidase (MNS) (1):
TWI09G0023

Protein homeostasis > protein quality control > ER Quality Control (ERQC) machinery > calnexin/calreticulin chaperone system > alpha-1,2 exomannosidase (MNL) (2):
TWI73G0711, TWI81G0481
